Organism: Spirodela polyrhiza
Source: MapMan bin assignment (MapMan store resource 545)

Genes assigned to this bin (4):
spipo13g0009900, spipo5g0020500, spipo6g0060400, spipo7g0040600

MapMan bin: Protein homeostasis > ubiquitin-proteasome system > ubiquitin-fold protein conjugation > Cullin-based ubiquitylation complexes > CUL3-BTB E3 ubiquitin ligase complexes > BTB/POZ substrate adaptor activities > substrate adaptor (AHT)
Identifier: 19.2.2.8.2.2.7
Parent bin: Protein homeostasis > ubiquitin-proteasome system > ubiquitin-fold protein conjugation > Cullin-based ubiquitylation complexes > CUL3-BTB E3 ubiquitin ligase complexes > BTB/POZ substrate adaptor activities
